Tyrosine, Tryptophan, and Phenylalanine Metabolism in Pseudonocardia autotrophica DSM 43083
Subsystem of EMBL GEMs Pseudonocardia autotrophica DSM 43083, a genome-scale metabolic model of Pseudonocardia autotrophica DSM 43083. It holds 19 reactions and 26 genes.
The model file names no subsystems; reactions are grouped by the subsystem or pathway that their identifiers have in BiGG, VMH, KEGG or MetaCyc, so a group may be only a fragment of its pathway.

1. 3-deoxy-D-arabino-heptulosonate 7-phosphate synthetase (DDPA), EC 2.5.1.54
   D-Erythrose 4-phosphate + H2O + Phosphoenolpyruvate => 2-Dehydro-3-deoxy-D-arabino-heptonate 7-phosphate + Phosphate  (cytosol)
   Genes: WP_073574261.1 or WP_073577720.1

2. 3-dehydroquinate synthase (DHQS), EC 4.2.3.4
   2-Dehydro-3-deoxy-D-arabino-heptonate 7-phosphate => 3-Dehydroquinate + Phosphate  (cytosol)
   Genes: WP_073574224.1 or WP_083658199.1

3. 3-dehydroquinate dehydratase, irreversible (DHQTi), EC 4.2.1.10
   3-Dehydroquinate => 3-Dehydroshikimate + H2O  (cytosol)
   Genes: WP_073575960.1

4. Shikimate dehydrogenase (SHK3Dr), EC 1.1.1.282
   3-Dehydroshikimate + H+ + NADPH <=> NADP+ + Shikimate  (cytosol)
   Genes: WP_073574601.1 or WP_083658486.1

5. Shikimate kinase (SHKK), EC 2.7.1.71
   ATP + Shikimate => ADP + H+ + Shikimate 5-phosphate  (cytosol)
   Genes: WP_073574681.1

6. 3-phosphoshikimate 1-carboxyvinyltransferase (PSCVT), EC 2.5.1.19
   Phosphoenolpyruvate + Shikimate 5-phosphate <=> 5-O-(1-Carboxyvinyl)-3-phosphoshikimate + Phosphate  (cytosol)
   Genes: WP_073576322.1

7. Chorismate synthase (CHORS), EC 4.2.3.5
   5-O-(1-Carboxyvinyl)-3-phosphoshikimate => Chorismate + Phosphate  (cytosol)
   Genes: WP_073575277.1

8. Anthranilate synthase (ANS), EC 4.1.3.27
   Chorismate + L-Glutamine => Anthranilate + L-Glutamate + H+ + Pyruvate  (cytosol)
   Genes: WP_073574066.1 or WP_073575338.1

9. Anthranilate phosphoribosyltransferase (ANPRT), EC 2.4.2.18
   Anthranilate + 5-Phospho-alpha-D-ribose 1-diphosphate => Diphosphate + N-(5-Phospho-D-ribosyl)anthranilate  (cytosol)
   Genes: WP_073574438.1

10. Phosphoribosylanthranilate isomerase (irreversible) (PRAIi), EC 5.3.1.24
   N-(5-Phospho-D-ribosyl)anthranilate => 1-(2-Carboxyphenylamino)-1-deoxy-D-ribulose 5-phosphate  (cytosol)
   Genes: WP_073573885.1 or WP_073577385.1

11. Indole-3-glycerol-phosphate synthase (IGPS), EC 4.1.1.48
   1-(2-Carboxyphenylamino)-1-deoxy-D-ribulose 5-phosphate + H+ => C'-(3-Indolyl)-glycerol 3-phosphate + CO2 + H2O  (cytosol)
   Genes: WP_073574064.1

12. Tryptophan synthase (indoleglycerol phosphate) (TRPS1), EC 4.2.1.20
   C'-(3-Indolyl)-glycerol 3-phosphate + L-Serine => Glyceraldehyde 3-phosphate + H2O + L-Tryptophan  (cytosol)
   Genes: WP_073575689.1 and WP_073575917.1

13. Tryptophan synthase (indoleglycerol phosphate) (TRPS3), EC 4.2.1.20
   C'-(3-Indolyl)-glycerol 3-phosphate => Glyceraldehyde 3-phosphate + Indole  (cytosol)
   Genes: WP_073575689.1 and WP_073575917.1

14. Tryptophan synthase (indole) (TRPS2), EC 4.2.1.20
   Indole + L-Serine => H2O + L-Tryptophan  (cytosol)
   Genes: WP_073574710.1 or WP_073575917.1 or (WP_073575689.1 and WP_073575917.1)

15. Phenylalanine transaminase (PHETA1), EC 2.6.1.9
   2-Oxoglutarate + L-Phenylalanine <=> L-Glutamate + Phenylpyruvate  (cytosol)
   Genes: WP_073573824.1 or WP_073575464.1 or WP_073578373.1

16. Tyrosine transaminase (TYRTA), EC 2.6.1.1, 2.6.1.5, 2.6.1.57
   2-Oxoglutarate + L-Tyrosine <=> 3-(4-Hydroxyphenyl)pyruvate + L-Glutamate  (cytosol)
   Genes: WP_073575464.1 or WP_073578373.1

17. Chorismate mutase (CHORM), EC 5.4.99.5
   Chorismate => Prephenate  (cytosol)
   Genes: WP_073575213.1 or WP_083658734.1

18. Prephenate dehydrogenase (PPND), EC 1.3.1.12
   NAD+ + Prephenate => 3-(4-Hydroxyphenyl)pyruvate + CO2 + NADH  (cytosol)
   Genes: WP_073575727.1

19. Prephenate dehydratase (PPNDH), EC 4.2.1.91
   H+ + Prephenate => CO2 + H2O + Phenylpyruvate  (cytosol)
   Genes: WP_073573768.1